A KEGG organism pathway
Organism: Polynucleobacter corsicus (Prokaryotes > Bacteria > Betaproteobacteria > Polynucleobacter)
Projected from a reference pathway through KEGG orthologs, so not all of it need apply to this organism.

Interactions and regulation (reference wiring, genes placed by orthology)
  Key: -> activation, -| inhibition, => induced expression, =| repressed expression, --- binding, -+- dissociation, ..> indirect effect, -/- lost interaction, ... state change.
  beta-Lactam antibiotics -| C2747_00495 [mrcA]; mrdA; the complex of C2747_09950 [acrB] + C2747_09955 [acrA]
  beta-Lactam antibiotics -> C2747_10060 [ampG] (indirect effect)
  C2747_10060 [ampG] -> nagZ (indirect effect)

Genes
  C2747_10060: MFS transporter [K08218]
  nagZ (C2747_07685): beta-N-acetylhexosaminidase [K01207; EC 3.2.1.52]
  C2747_09955: efflux RND transporter periplasmic adaptor subunit [K03585]
  C2747_09950: efflux RND transporter permease subunit [K18138]
  C2747_00495: penicillin-binding protein 1A [K05366; EC 2.4.99.28, 3.4.16.4]
  mrdA (C2747_10135): penicillin-binding protein 2 [K05515; EC 3.4.16.4]

The pathway described above: beta-Lactam resistance - Polynucleobacter corsicus
KEGG pathway pcos01501
Class: Human Diseases > Drug resistance: antimicrobial

The beta-lactam antibiotics are the most widely used group of antibiotics, which exert their effect by interfering with the structural crosslinking of peptidoglycans in bacterial cell walls. Over the past decades, a rapid increase in the number of beta-lactam-resistant clinical isolates is observed. Bacterial resistance to beta-lactam antibiotics can be achieved by any of the following strategies: producing inactivating enzymes called beta-lactamases, altering the beta-lactam targets of penicillin-binding proteins (PBPs), reducing transport of beta-lactams into the periplasmic space via changes in porins, and using the mechanisms for exclusion of beta-lactams by way of efflux pumps. Resistance may result from intrinsic properties of organisms, through gene mutations, and through plasmid- and transposon-specified genes.
